FMN biosynthesis in Sulfurimonas lithotrophica

Class: Cofactor biosynthesis. Proteins placed by automatic annotation (unreviewed entries).

Sub-pathway: FMN from riboflavin (ATP route)
Step 1 of 1: riboflavin kinase (EC 2.7.1.26); FAD synthase (EC 2.7.7.2). Genes: FJR48_04600 (A0A5P8P013)
  riboflavin + ATP = FMN + ADP + H(+) [RHEA:14357]
  FMN + ATP + H(+) = FAD + diphosphate [RHEA:17237]
